Tyrosine metabolism in Chondromyces apiculatus DSM 436
Subsystem of EMBL GEMs Chondromyces apiculatus DSM 436, a genome-scale metabolic model of Chondromyces apiculatus DSM 436. It holds 6 reactions and 4 genes.
The model file names no subsystems; reactions are grouped by the subsystem or pathway that their identifiers have in BiGG, VMH, KEGG or MetaCyc, so a group may be only a fragment of its pathway.

- 3-(4-Hydroxyphenyl)pyruvate + O2 => CO2 + Homogentisate in the cytosol. 4 Hydroxyphenylpyruvateoxygen oxidoreductase (EC 1.13.11.27), encoded by WP_044244821.1.
- O2 + Homogentisate => H+ + 4 Maleylacetoacetate in the cytosol. Homogentisateoxygen 1 2 oxidoreductase  decyclizing (EC 1.13.11.5), encoded by WP_044244818.1.
- 4 Maleylacetoacetate => 4 Fumarylacetoacetate in the cytosol. Maleylacetoacetate isomerase (EC 5.2.1.2), encoded by WP_044244823.1.
- H2O + 4 Fumarylacetoacetate => Acetoacetate + Fumarate + H+ in the cytosol. Fumarylacetoacetase (EC 3.7.1.2), no gene assigned.
- 5-Carboxymethyl-2-hydroxymuconate => 5-Carboxy-2-oxohept-3-enedioate in the cytosol. 5 carboxymethyl 2 hydroxymuconate delta isomerase (EC 5.3.3.10), no gene assigned.
- 2-Hydroxyhepta-2-4-dienedioate <=> 2-Oxohept-3-ene-1,7-dioate in the cytosol. 2-hydroxyhepta-2,4-diene-1,7-dioate isomerase, encoded by WP_044235396.1.